One subsystem of AGORA2 Stomatobaculum longum ACC2, a genome-scale metabolic model of Stomatobaculum longum ACC2, version 2.01: 11 reactions and 9 genes.

- N6-(1,2-Dicarboxyethyl)-AMP <-> AMP + Fumarate in the cytosol. adenylsuccinate lyase (EC 4.3.2.2), encoded by purB [HMPREF9623_RS09555].
- (S)-2-[5-Amino-1-(5-phospho-D-ribosyl)imidazole-4-carboxamido]succinate <-> 5-Amino-1-(5-Phospho-D-ribosyl)imidazole-4-carboxamide + Fumarate in the cytosol. adenylosuccinate lyase (EC 4.3.2.2), encoded by purB [HMPREF9623_RS09555].
- 10-Formyltetrahydrofolate + 5-Amino-1-(5-Phospho-D-ribosyl)imidazole-4-carboxamide <-> 5-Formamido-1-(5-phospho-D-ribosyl)imidazole-4-carboxamide + 5,6,7,8-Tetrahydrofolate in the cytosol. Phosphoribosylaminoimidazolecarboxamide Formyltransferase (EC 2.1.2.3), encoded by HMPREF9623_RS01385 and HMPREF9623_RS01385.
- H2O + IMP <-> 5-Formamido-1-(5-phospho-D-ribosyl)imidazole-4-carboxamide in the cytosol. IMP Cyclohydrolase (EC 2.1.2.3, 3.5.4.10), encoded by HMPREF9623_RS01385 and HMPREF9623_RS01385.
- L-glutamine + H2O + 5-Phospho-alpha-D-ribose 1-diphosphate -> L-glutamate + Diphosphate + 5-Phospho-beta-D-ribosylamine in the cytosol. Glutamine Phosphoribosyldiphosphate Amidotransferase (EC 2.4.2.14), encoded by HMPREF9623_RS05835.
- ATP + Glycine + 5-Phospho-beta-D-ribosylamine -> ADP + N1-(5-Phospho-D-ribosyl)glycinamide + H+ + phosphate in the cytosol. phosphoribosylglycinamide synthetase (EC 6.3.4.13), encoded by purD [HMPREF9623_RS02680].
- 10-Formyltetrahydrofolate + N1-(5-Phospho-D-ribosyl)glycinamide -> N2-Formyl-N1-(5-phospho-D-ribosyl)glycinamide + H+ + 5,6,7,8-Tetrahydrofolate in the cytosol. phosphoribosylglycinamide formyltransferase, irreversible (EC 2.1.2.2), encoded by purN [HMPREF9623_RS02685].
- ATP + N2-Formyl-N1-(5-phospho-D-ribosyl)glycinamide + L-glutamine + H2O -> ADP + 2-(Formamido)-N1-(5-phospho-D-ribosyl)acetamidine + L-glutamate + H+ + phosphate in the cytosol. Phosphoribosylformylglycinamidine Synthase (EC 6.3.5.3), encoded by HMPREF9623_RS02795 and unknown gene and HMPREF9623_RS02795.
- ATP + 2-(Formamido)-N1-(5-phospho-D-ribosyl)acetamidine -> ADP + 5-amino-1-(5-phospho-D-ribosyl)imidazole + 2 H+ + phosphate in the cytosol. phosphoribosylaminoimidazole synthase (EC 6.3.3.1), encoded by purM [HMPREF9623_RS02690].
- 5-amino-1-(5-phospho-D-ribosyl)imidazole + ATP + Bicarbonate -> 5-amino-1-(5-phospho-D-ribosyl)imidazole-4-carboxylate + ADP + H+ + phosphate in the cytosol. Phosphoribosylaminoimidazole carboxylase (EC 4.1.1.21), encoded by unknown gene and purE [HMPREF9623_RS02695].
- 5-amino-1-(5-phospho-D-ribosyl)imidazole-4-carboxylate + L-aspartate + ATP -> (S)-2-[5-Amino-1-(5-phospho-D-ribosyl)imidazole-4-carboxamido]succinate + ADP + H+ + phosphate in the cytosol. phosphoribosylaminoimidazolesuccinocarboxamide synthase (EC 6.3.2.6), encoded by HMPREF9623_RS10645.

Genes: purB, HMPREF9623_RS01385, purE, purN, HMPREF9623_RS05835, purD, purM, HMPREF9623_RS10645, HMPREF9623_RS02795

Subsystem: Purine synthesis